Ciclev10017646m.g targets
Citrus clementina, PlantRegMap

Method: promoter scan with the factor's binding motif, no further support

Genes with the motif in their promoter (454):
Ciclev10000004m.g, Ciclev10000022m.g, Ciclev10000038m.g, Ciclev10000093m.g, Ciclev10000161m.g, Ciclev10000175m.g, Ciclev10000395m.g, Ciclev10000430m.g, Ciclev10000439m.g, Ciclev10000528m.g, Ciclev10000558m.g, Ciclev10000601m.g, Ciclev10000610m.g, Ciclev10000649m.g, Ciclev10000828m.g, Ciclev10000871m.g, Ciclev10000921m.g, Ciclev10000924m.g, Ciclev10001108m.g, Ciclev10001184m.g, Ciclev10001394m.g, Ciclev10001395m.g, Ciclev10001505m.g, Ciclev10001506m.g, Ciclev10001564m.g,
Ciclev10001636m.g, Ciclev10001724m.g, Ciclev10001764m.g, Ciclev10001823m.g, Ciclev10001968m.g, Ciclev10002202m.g, Ciclev10002367m.g, Ciclev10002504m.g, Ciclev10003049m.g, Ciclev10003176m.g, Ciclev10003186m.g, Ciclev10003216m.g, Ciclev10003230m.g, Ciclev10003251m.g, Ciclev10003331m.g, Ciclev10003339m.g, Ciclev10003362m.g, Ciclev10003431m.g, Ciclev10003530m.g, Ciclev10003544m.g, Ciclev10003599m.g, Ciclev10003621m.g, Ciclev10003625m.g, Ciclev10003643m.g, Ciclev10003684m.g,
Ciclev10003710m.g, Ciclev10003754m.g, Ciclev10003815m.g, Ciclev10003840m.g, Ciclev10003846m.g, Ciclev10003852m.g, Ciclev10003888m.g, Ciclev10003913m.g, Ciclev10003968m.g, Ciclev10003984m.g, Ciclev10004132m.g, Ciclev10004144m.g, Ciclev10004152m.g, Ciclev10004158m.g, Ciclev10004185m.g, Ciclev10004203m.g, Ciclev10004206m.g, Ciclev10004227m.g, Ciclev10004387m.g, Ciclev10004414m.g, Ciclev10004456m.g, Ciclev10004535m.g, Ciclev10004570m.g, Ciclev10004596m.g, Ciclev10004604m.g,
Ciclev10004681m.g, Ciclev10004698m.g, Ciclev10004897m.g, Ciclev10005005m.g, Ciclev10005073m.g, Ciclev10005148m.g, Ciclev10005329m.g, Ciclev10005336m.g, Ciclev10005384m.g, Ciclev10005578m.g, Ciclev10005879m.g, Ciclev10005943m.g, Ciclev10006081m.g, Ciclev10006241m.g, Ciclev10006337m.g, Ciclev10006484m.g, Ciclev10006523m.g, Ciclev10006542m.g, Ciclev10006545m.g, Ciclev10006549m.g, Ciclev10006603m.g, Ciclev10006644m.g, Ciclev10006693m.g, Ciclev10006738m.g, Ciclev10006876m.g,
Ciclev10006908m.g, Ciclev10007132m.g, Ciclev10007141m.g, Ciclev10007219m.g, Ciclev10007288m.g, Ciclev10007294m.g, Ciclev10007321m.g, Ciclev10007508m.g, Ciclev10007604m.g, Ciclev10007685m.g, Ciclev10007706m.g, Ciclev10007725m.g, Ciclev10007752m.g, Ciclev10007777m.g, Ciclev10007788m.g, Ciclev10007818m.g, Ciclev10007821m.g, Ciclev10007834m.g, Ciclev10007892m.g, Ciclev10007927m.g, Ciclev10008071m.g, Ciclev10008089m.g, Ciclev10008116m.g, Ciclev10008154m.g, Ciclev10008226m.g,
Ciclev10008537m.g, Ciclev10008544m.g, Ciclev10008644m.g, Ciclev10008653m.g, Ciclev10008698m.g, Ciclev10008715m.g, Ciclev10008870m.g, Ciclev10008914m.g, Ciclev10008969m.g, Ciclev10009195m.g, Ciclev10009206m.g, Ciclev10009212m.g, Ciclev10009275m.g, Ciclev10009395m.g, Ciclev10009635m.g, Ciclev10009916m.g, Ciclev10009944m.g, Ciclev10010164m.g, Ciclev10010262m.g, Ciclev10010291m.g, Ciclev10010382m.g, Ciclev10010391m.g, Ciclev10010459m.g, Ciclev10010493m.g, Ciclev10010495m.g,
Ciclev10010606m.g, Ciclev10010620m.g, Ciclev10010664m.g, Ciclev10010719m.g, Ciclev10010795m.g, Ciclev10010813m.g, Ciclev10010832m.g, Ciclev10010834m.g, Ciclev10010918m.g, Ciclev10010926m.g, Ciclev10011055m.g, Ciclev10011090m.g, Ciclev10011108m.g, Ciclev10011190m.g, Ciclev10011237m.g, Ciclev10011437m.g, Ciclev10011536m.g, Ciclev10011712m.g, Ciclev10011929m.g, Ciclev10012178m.g, Ciclev10012240m.g, Ciclev10012354m.g, Ciclev10012400m.g, Ciclev10012590m.g, Ciclev10012618m.g,
Ciclev10012677m.g, Ciclev10012835m.g, Ciclev10012837m.g, Ciclev10012897m.g, Ciclev10012900m.g, Ciclev10013004m.g, Ciclev10013140m.g, Ciclev10013200m.g, Ciclev10013277m.g, Ciclev10013406m.g, Ciclev10013417m.g, Ciclev10013541m.g, Ciclev10013555m.g, Ciclev10013573m.g, Ciclev10013653m.g, Ciclev10013733m.g, Ciclev10013734m.g, Ciclev10013784m.g, Ciclev10013870m.g, Ciclev10013897m.g, Ciclev10013907m.g, Ciclev10013959m.g, Ciclev10014053m.g, Ciclev10014079m.g, Ciclev10014091m.g,
Ciclev10014097m.g, Ciclev10014100m.g, Ciclev10014153m.g, Ciclev10014232m.g, Ciclev10014248m.g, Ciclev10014282m.g, Ciclev10014385m.g, Ciclev10014413m.g, Ciclev10014437m.g, Ciclev10014776m.g, Ciclev10014787m.g, Ciclev10014915m.g, Ciclev10014949m.g, Ciclev10014958m.g, Ciclev10014984m.g, Ciclev10015071m.g, Ciclev10015433m.g, Ciclev10015466m.g, Ciclev10015469m.g, Ciclev10015545m.g, Ciclev10015639m.g, Ciclev10015848m.g, Ciclev10016210m.g, Ciclev10016356m.g, Ciclev10016450m.g,
Ciclev10016755m.g, Ciclev10016927m.g, Ciclev10016942m.g, Ciclev10017032m.g, Ciclev10017215m.g, Ciclev10017256m.g, Ciclev10017325m.g, Ciclev10017346m.g, Ciclev10017355m.g, Ciclev10017486m.g, Ciclev10017581m.g, Ciclev10017596m.g, Ciclev10017632m.g, Ciclev10017670m.g, Ciclev10017793m.g, Ciclev10017824m.g, Ciclev10017946m.g, Ciclev10017968m.g, Ciclev10018018m.g, Ciclev10018061m.g, Ciclev10018123m.g, Ciclev10018148m.g, Ciclev10018523m.g, Ciclev10018525m.g, Ciclev10018749m.g,
Ciclev10018803m.g, Ciclev10018836m.g, Ciclev10018876m.g, Ciclev10018889m.g, Ciclev10018944m.g, Ciclev10019041m.g, Ciclev10019077m.g, Ciclev10019182m.g, Ciclev10019361m.g, Ciclev10019371m.g, Ciclev10019421m.g, Ciclev10019472m.g, Ciclev10019520m.g, Ciclev10019541m.g, Ciclev10019565m.g, Ciclev10019820m.g, Ciclev10019932m.g, Ciclev10020055m.g, Ciclev10020139m.g, Ciclev10020231m.g, Ciclev10020269m.g, Ciclev10020358m.g, Ciclev10020365m.g, Ciclev10020640m.g, Ciclev10020723m.g,
Ciclev10020902m.g, Ciclev10020927m.g, Ciclev10020949m.g, Ciclev10021037m.g, Ciclev10021072m.g, Ciclev10021281m.g, Ciclev10021389m.g, Ciclev10021400m.g, Ciclev10021422m.g, Ciclev10021441m.g, Ciclev10021475m.g, Ciclev10021604m.g, Ciclev10021722m.g, Ciclev10021784m.g, Ciclev10021867m.g, Ciclev10021874m.g, Ciclev10022085m.g, Ciclev10022348m.g, Ciclev10022425m.g, Ciclev10022509m.g, Ciclev10022536m.g, Ciclev10022632m.g, Ciclev10022752m.g, Ciclev10022803m.g, Ciclev10022900m.g,
Ciclev10022955m.g, Ciclev10023112m.g, Ciclev10023120m.g, Ciclev10023123m.g, Ciclev10023159m.g, Ciclev10023246m.g, Ciclev10023273m.g, Ciclev10023302m.g, Ciclev10023377m.g, Ciclev10023401m.g, Ciclev10023518m.g, Ciclev10023536m.g, Ciclev10023546m.g, Ciclev10023559m.g, Ciclev10023687m.g, Ciclev10023690m.g, Ciclev10023736m.g, Ciclev10023778m.g, Ciclev10023848m.g, Ciclev10023923m.g, Ciclev10023935m.g, Ciclev10024031m.g, Ciclev10024060m.g, Ciclev10024113m.g, Ciclev10024181m.g,
Ciclev10024296m.g, Ciclev10024314m.g, Ciclev10024356m.g, Ciclev10024525m.g, Ciclev10024541m.g, Ciclev10024566m.g, Ciclev10024582m.g, Ciclev10024588m.g, Ciclev10024610m.g, Ciclev10024770m.g, Ciclev10024873m.g, Ciclev10024939m.g, Ciclev10025125m.g, Ciclev10025141m.g, Ciclev10025152m.g, Ciclev10025258m.g, Ciclev10025327m.g, Ciclev10025411m.g, Ciclev10025480m.g, Ciclev10025668m.g, Ciclev10025762m.g, Ciclev10025873m.g, Ciclev10025894m.g, Ciclev10025963m.g, Ciclev10026333m.g,
Ciclev10026365m.g, Ciclev10026640m.g, Ciclev10026655m.g, Ciclev10026686m.g, Ciclev10026723m.g, Ciclev10026727m.g, Ciclev10026841m.g, Ciclev10026966m.g, Ciclev10026994m.g, Ciclev10026997m.g, Ciclev10027236m.g, Ciclev10027346m.g, Ciclev10027351m.g, Ciclev10027379m.g, Ciclev10027483m.g, Ciclev10027569m.g, Ciclev10027574m.g, Ciclev10027577m.g, Ciclev10027679m.g, Ciclev10027721m.g, Ciclev10027758m.g, Ciclev10027871m.g, Ciclev10027999m.g, Ciclev10028018m.g, Ciclev10028078m.g,
Ciclev10028148m.g, Ciclev10028175m.g, Ciclev10028238m.g, Ciclev10028378m.g, Ciclev10028402m.g, Ciclev10028436m.g, Ciclev10028738m.g, Ciclev10028818m.g, Ciclev10028922m.g, Ciclev10028969m.g, Ciclev10028985m.g, Ciclev10029012m.g, Ciclev10029241m.g, Ciclev10029250m.g, Ciclev10029259m.g, Ciclev10029606m.g, Ciclev10029627m.g, Ciclev10029791m.g, Ciclev10029926m.g, Ciclev10029958m.g, Ciclev10030019m.g, Ciclev10030031m.g, Ciclev10030044m.g, Ciclev10030225m.g, Ciclev10030232m.g,
Ciclev10030411m.g, Ciclev10030432m.g, Ciclev10030447m.g, Ciclev10030538m.g, Ciclev10030577m.g, Ciclev10030581m.g, Ciclev10030635m.g, Ciclev10030662m.g, Ciclev10030703m.g, Ciclev10030731m.g, Ciclev10030762m.g, Ciclev10030813m.g, Ciclev10030820m.g, Ciclev10030824m.g, Ciclev10030859m.g, Ciclev10030877m.g, Ciclev10030927m.g, Ciclev10031005m.g, Ciclev10031015m.g, Ciclev10031032m.g, Ciclev10031068m.g, Ciclev10031072m.g, Ciclev10031135m.g, Ciclev10031168m.g, Ciclev10031390m.g,
Ciclev10031455m.g, Ciclev10031584m.g, Ciclev10031748m.g, Ciclev10031891m.g, Ciclev10031923m.g, Ciclev10032065m.g, Ciclev10032611m.g, Ciclev10032797m.g, Ciclev10032828m.g, Ciclev10032840m.g, Ciclev10033206m.g, Ciclev10033346m.g, Ciclev10033364m.g, Ciclev10033427m.g, Ciclev10033428m.g, Ciclev10033436m.g, Ciclev10033526m.g, Ciclev10033529m.g, Ciclev10033541m.g, Ciclev10033638m.g, Ciclev10033672m.g, Ciclev10033674m.g, Ciclev10033681m.g, Ciclev10033790m.g, Ciclev10033821m.g,
Ciclev10033871m.g, Ciclev10033957m.g, Ciclev10033966m.g, Ciclev10033983m.g
